# Vancomycin resistance - Halarcobacter anaerophilus
KEGG pathway aana01502
Organism: Halarcobacter anaerophilus (Prokaryotes > Bacteria > Campylobacterota > Halarcobacter)
Genes are placed on KEGG's reference pathway by orthology. The organism may not use every step.
Class: Human Diseases > Drug resistance: antimicrobial

Vancomycin (VCM) is a glycopeptide antibiotic agent that inhibits the synthesis of peptidolgycan in the production of bacterial cell walls. It is active in most Gram-positive bacteria and acts by binding to the D-Ala-D-Ala C-terminus of pentapeptide, thus blocking the addition of subunits to the peptidoglycan backbone. The resistance to VCM was first described among enterococci in the late 1980s in Europe. Subsequently, vancomycin-resistant enteococci (VRE) have been observed in many countries. The genes encoding resistance are carried on plasmids that can tranfer themselves from cell to cell and on tranponsons that can jump from plamids to the chromosome. Up to now, at least six resistance operon types are characterized, namely VanA, VanB, VanC, VanD, VanE and VanG. The VanA and VanB operons are detected on plasmids or in the chromosome, whereas the rest are found in the chromosome. In addition, Streptomyces, which is non-pathogenic, non-glycopeptide-producing actinomycete, also shows high-level resistance to VCM. In Streptomyces, novel genes (vanK and vanJ) are characterized with no counterparts found in the resistance clusters of pathogenic bacteria. The expression of vancomycin resistance pathway is induced by the VanS-VanR two component system, and D-Ala-D-Lac or D-Ala-D-Ser dipsipeptides are formed in place of D-Ala-D-Ala dipeptide. Thus, VCM cannot bind to pentadepsipeptide[D-Lac] or pentadepsipeptide[D-Ser]. The D-Ala-D-Lac variation shows high levels of resistance to VCM, especially in VanA type, wheras the D-Ala-D-Ser variation shows low levels of resistance. The modified pepidoglycan can interact with cross-linking enzymes (PBPs), thus cell wall is successfully formed.

Genes:
AANAER_1645: two-component system response regulator [K18344]
ddlA (AANAER_0906): D-alanine--D-alanine ligase [K01921; EC 6.3.2.4]
alr (AANAER_0959): alanine racemase [K01775; EC 5.1.1.1]
murF (AANAER_0908): D-alanyl-D-alanine-adding enzyme [K01929; EC 6.3.2.10]
mraY (AANAER_2501): phospho-N-acetylmuramoyl-pentapeptide transferase [K01000; EC 2.7.8.13]
murG (AANAER_2512): N-acetylglucosaminyl transferase [K02563; EC 2.4.1.227]
